Reactions with no subsystem in unclassified Ruminococcaceae (metagenomic species pangenome msp_0588) (part 2 of 2)
Subsystem of Gut microbiome atlas model msp_0588, a genome-scale metabolic model of unclassified Ruminococcaceae (metagenomic species pangenome msp_0588). It holds 329 reactions.

169. murein D,D-carboxypeptidase (murein5px4p) (periplasm) (rxn08890), EC 3.4.16.4
   H2O + two disacharide linked murein units, pentapeptide crosslinked tetrapeptide (A2pm->D-ala) (middle of chain) <=> D-Alanine + two disacharide linked murein units, tetrapeptide corsslinked tetrapeptide (A2pm->D-ala) (middle of chain)  (cytosol)

170. murein D,D-carboxypeptidase (murein5px4px4p) (periplasm) (rxn08891), EC 3.4.16.4
   H2O + three disacharide linked murein units (pentapeptide crosslinked tetrapeptide (A2pm->D-ala) tetrapeptide corsslinked tetrapeptide (A2pm->D-ala)) (middle of chain) <=> D-Alanine + three disacharide linked murein units (tetrapeptide crosslinked tetrapeptide (A2pm->D-ala) & tetrapeptide corsslinked tetrapeptide (A2pm->D-ala)) (middle of chain)  (cytosol)

171. murein D,D-carboxypeptidase (murein5p5p) (periplasm) (rxn08892), EC 3.4.16.4
   H2O + two linked disacharide pentapeptide murein units (uncrosslinked, middle of chain) <=> D-Alanine + two linked disacharide pentapeptide and tetrapeptide murein units (uncrosslinked, middle of chain)  (cytosol)

172. murein D,D-carboxypeptidase (murein5p4p) (periplasm) (rxn08893), EC 3.4.16.4
   H2O + two linked disacharide pentapeptide and tetrapeptide murein units (uncrosslinked, middle of chain) <=> D-Alanine + two linked disacharide tetrapeptide murein units (uncrosslinked, middle of chain)  (cytosol)

173. murein D,D-carboxypeptidase (murein5p3p) (periplasm) (rxn08894), EC 3.4.16.4
   H2O + two linked disacharide pentapeptide and tripeptide murein units (uncrosslinked, middle of chain) <=> D-Alanine + two linked disacharide tetrapeptide and tripeptide murein units (uncrosslinked, middle of chain)  (cytosol)

174. murein L,D-carboxypeptidase (murein4p4p) (periplasm) (rxn08927), EC 3.4.17.13
   H2O + two linked disacharide tetrapeptide murein units (uncrosslinked, middle of chain) <=> D-Alanine + two linked disacharide tetrapeptide and tripeptide murein units (uncrosslinked, middle of chain)  (cytosol)

175. murein L,D-carboxypeptidase (murein4p3p) (periplasm) (rxn08929), EC 3.4.17.13
   H2O + two linked disacharide tetrapeptide and tripeptide murein units (uncrosslinked, middle of chain) <=> D-Alanine + two linked disacharide tripeptide murein units (uncrosslinked, middle of chain)  (cytosol)

176. murein D,D-endopeptidase (murein5px4p) (periplasm) (rxn08897)
   H2O + two disacharide linked murein units, pentapeptide crosslinked tetrapeptide (A2pm->D-ala) (middle of chain) <=> two linked disacharide pentapeptide and tetrapeptide murein units (uncrosslinked, middle of chain)  (cytosol)

177. (R)-2-Hydroxyacid:NADP+ oxidoreductase (rxn03964), EC 1.1.1.272
   NADP + (S)-3-Sulfolactate <=> NADPH + H+ + 3-Sulfopyruvate  (cytosol)

178. S-adenosyl-L-methionine:(E)-prop-1-ene-1,2,3-tricarboxylate (rxn04016), EC 2.1.1.144
   S-Adenosyl-L-methionine + trans-Aconitate => S-Adenosyl-homocysteine + (E)-3-(Methoxycarbonyl)pent-2-enedioate  (cytosol)

179. uroporphyrinogen methyltransferase (rxn09557), EC 2.1.1.107
   2 S-Adenosyl-L-methionine + UroporphyrinogenIII <=> 2 S-Adenosyl-homocysteine + 4 H+ + Sirohydrochlorin  (cytosol)

180. sirohydrochlorin ferrochelatase (rxn12221)
   Fe2+ + Sirohydrochlorin <=> 2 H+ + Siroheme  (cytosol)

181. L-iditol:NAD+ 2-oxidoreductase (rxn04943), EC 1.1.1.14
   NADH + H+ + L-Sorbose => NAD + L-Iditol  (cytosol)

182. CoA:NADP+ oxidoreductase (rxn04960), EC 1.8.1.14
   NADPH + H+ + CoA-disulfide => NADP + 2 CoA  (cytosol)

183. cysteine synthase (Thiosulfate) (rxn05733), EC 4.2.99.8, 2.5.1.47, 2.5.1.49
   H2S2O3 + O-Acetyl-L-serine + trdrd => Acetate + Sulfite + L-Cysteine + trdox  (cytosol)

184. thiazole phosphate synthesis (xylulose 5-phosphate), yeast-specific (rxn09631)
   Glycine + H+ + L-Cysteine + D-Xylulose5-phosphate + O-Acetyl-L-homoserine => 3 H2O + CO2 + NH3 + Pyruvate + Acetate + GABA + 4-Methyl-5--2-phosphoethyl-thiazole  (cytosol)

185. Chloride:hydrogen-peroxide oxidoreductase (rxn05762), EC 1.11.1.10
   H2O2 + 2 Cl- + 2 RH <=> 2 H2O + 2 RCl  (cytosol)

186. chloride:hydrogen-peroxide oxidoreductase (rxn13963), EC 1.11.1.10
   H2O2 + Cl- + RH <=> 2 H2O + RCl  (cytosol)

187. rxn05778, EC 1.4.1.1, 1.4.1.2, 1.4.1.3, 1.4.1.4, 1.4.1.5, 1.4.1.7, 1.4.1.8, 1.4.1.9, 1.4.1.10, 1.4.1.12, 1.4.1.15, 1.4.1.19, 1.4.1.20
   NADH + NH3 + 2-Oxo acid => H2O + NAD + alpha-Amino acid  (cytosol)

188. rxn05779, EC 1.4.1.1, 1.4.1.2, 1.4.1.3, 1.4.1.4, 1.4.1.5, 1.4.1.7, 1.4.1.8, 1.4.1.9, 1.4.1.10, 1.4.1.12, 1.4.1.15, 1.4.1.19, 1.4.1.20
   NADPH + NH3 + 2-Oxo acid => H2O + NADP + alpha-Amino acid  (cytosol)

189. Secondary_alcohol:NAD+ oxidoreductase (rxn05872), EC 1.1.1.1
   NADH + H+ + Ketone => NAD + Secondary alcohol  (cytosol)

190. primary_alcohol:NADP+ oxidoreductase (rxn05873), EC 1.1.1.2, 1.1.1.71
   NADPH + H+ + RCHO => NADP + 1-Alcohol  (cytosol)

191. Orthophosphoric-monoester phosphohydrolase (alkaline optimum) (rxn05874), EC 3.1.3.1, 3.1.3.2
   H2O + Phosphate monoester => Phosphate + Alcohol + H+  (cytosol)

192. L-Histidinal:NAD+ oxidoreductase (rxn05934), EC 1.1.1.23
   2 NADH + H+ + L-Histidine => H2O + 2 NAD + L-Histidinal  (cytosol)

193. 2-Lysophosphatidylcholine acylhydrolase (rxn05962), EC 3.1.1.5
   2 H2O + Lecithin => 2 Carboxylic acid + 2 H+ + Glycerophosphocholine  (cytosol)

194. NADH:ubiquinone oxidoreductase (rxn06108), EC 1.6.5.3
   NADH + H+ + Q => NAD + QH2  (cytosol)

195. Protein-tyrosine-phosphate phosphohydrolase (rxn06182), EC 3.1.3.48
   H2O + Protein tyrosine phosphate => Phosphate + H+ + Protein tyrosine  (cytosol)

196. rxn06285, EC 2.1.1.72
   S-Adenosyl-L-methionine + DNA adenine => S-Adenosyl-homocysteine + H+ + DNA 6-methylaminopurine  (cytosol)

197. tRNA-uridine uracilmutase (rxn06298), EC 5.4.99.12
   tRNA uridine => tRNA pseudouridine  (cytosol)

198. alpha-L-fucoside fucohydrolase (rxn06328), EC 3.2.1.51
   H2O + alpha-L-Fucoside => Alcohol + L-Fucose  (cytosol)

199. ADP-D-ribosyl-[dinitrogen reductase] ADPribosylhydrolase (rxn06381), EC 3.2.2.24
   H2O + ADP-D-ribosyl-[dinitrogen reductase] <=> ADP-D-ribose + [Dinitrogen reductase]  (cytosol)

200. tRNA-guanine:queuine tRNA-ribosyltransferase (rxn06485), EC 2.4.2.29
   Base Q + tRNA guanine => H+ + Guanine + tRNA queuine  (cytosol)

201. (S)-2-haloacid halidohydrolase (rxn06500), EC 3.8.1.2, 3.8.1.10
   H2O + (S)-2-Haloacid <=> 2 H+ + Halide + (R)-2-Hydroxyacid  (cytosol)

202. S-(2-Hydroxyacyl)glutathione hydrolase (rxn06584), EC 3.1.2.6
   H2O + S-(2-Hydroxyacyl)glutathione => GSH + 2-Hydroxy carboxylate  (cytosol)

203. S-Adenosyl-L-methionine:protein-L-isoaspartate O-methyltransferase (rxn06614), EC 2.1.1.77
   S-Adenosyl-L-methionine + Protein L-isoaspartate => S-Adenosyl-homocysteine + Protein L-isoaspartate methyl ester  (cytosol)

204. Aminoacyl-tRNA aminoacylhydrolase (rxn06624), EC 3.1.1.29
   H2O + N-Substituted aminoacyl-tRNA => H+ + tRNA + N-Substituted amino acid  (cytosol)

205. 2'-Deoxyribonucleoside triphosphate:oxydized-thioredoxin (rxn06648), EC 1.17.4.2
   Ribonucleoside triphosphate + trdrd => H2O + 2'-Deoxyribonucleoside triphosphate + trdox  (cytosol)

206. Digalactosyl-diacylglycerol galactohydrolase (rxn06701), EC 3.2.1.22
   H2O + DGDG => Galactose + MGDG  (cytosol)

207. Phosphatidylcholine:retinol-(cellular-retinol-binding-protein) (rxn06717), EC 2.3.1.135
   Lecithin + Retinol-(cellular-retinol-binding-protein) <=> 3-Lysolecithin + Retinyl-ester-(cellular-retinol-binding-protein)  (cytosol)

208. 2-Acyl-sn-glycero-3-phosphocholine acylhydrolase (rxn01982), EC 3.1.1.5
   H2O + 3-Lysolecithin => Carboxylic acid + H+ + Glycerophosphocholine  (cytosol)

209. D-Galactosyl-N-acetyl-D-galactosaminyl-(N-acetylneuraminyl)-D- (rxn06751), EC 3.2.1.23
   H2O + GM1 => Galactose + GM2  (cytosol)

210. Formate acetyltransferase-glycine (rxn06768), EC 1.97.1.4
   S-Adenosyl-L-methionine + Dihydroflavodoxin + [Formate C-acetyltransferase]-glycine <=> L-Methionine + 5'-Deoxyadenosine + Flavodoxin semiquinone + [Formate C-acetyltransferase]-glycin-2-yl radical  (cytosol)

211. Cyanoglycoside glucohydrolase (rxn06823), EC 3.2.1.21
   H2O + Cyanoglycoside => D-Glucose + Cyanohydrin  (cytosol)

212. rxn06889, EC 1.1.1.1
   cis-3-Chloro-2-propene-1-ol => 2 H+ + cis-3-Chloroallyl aldehyde  (cytosol)

213. Formyl-L-methionyl peptide amidohydrolase (rxn06947), EC 3.5.1.88
   H2O + Formyl-L-methionyl peptide <=> Formate + H+ + Methionyl peptide  (cytosol)

214. rubredoxin:superoxide oxidoreductase (rxn06958), EC 1.15.1.2
   2 H+ + O2- + Reduced rubredoxin <=> H2O2 + Oxidized rubredoxin  (cytosol)

215. rxn07056, EC 3.5.1.1, 3.5.1.2, 3.5.1.3, 3.5.1.4, 3.5.1.5, 3.5.1.6, 3.5.1.12, 3.5.1.19, 3.5.1.20, 3.5.1.29, 3.5.1.30, 3.5.1.35, 3.5.1.38, 3.5.1.42, 3.5.1.43, 3.5.1.44
   H2O + Amide => NH3 + Carboxylic acid  (cytosol)

216. NADH:quinone oxidoreductase (rxn07251), EC 1.6.5.2
   NADH + H+ + Chinone => NAD + Quinol  (cytosol)

217. rxn07846, EC 4.6.1.-
   2 GTP <=> 2 PPi + cdiGMP  (cytosol)

218. 3-oxoacyl-[acyl-carrier-protein] reductase (n-C12:1) (rxn07987), EC 1.1.1.100
   NADPH + H+ + 3-oxo-cis-dodec-5-enoyl-[acyl-carrier protein] => NADP + (R)-3-hydroxy-cis-dodec-5-enoyl-[acyl-carrier protein]  (cytosol)

219. 3-oxoacyl-[acyl-carrier-protein] reductase (n-C14:1) (rxn07989), EC 1.1.1.100
   NADPH + H+ + 3-oxo-cis-myristol-7-eoyl-[acyl-carrier protein] => NADP + (R)-3-hydroxy-cis-myristol-7-eoyl-[acyl-carrier protein]  (cytosol)

220. 3-oxoacyl-[acyl-carrier-protein] reductase (n-C16:1) (rxn07991), EC 1.1.1.100
   NADPH + H+ + 3-oxo-cis-palm-9-eoyl-[acyl-carrier protein] => NADP + (R)-3-hydroxy-cis-palm-9-eoyl-[acyl-carrier protein]  (cytosol)

221. 3-oxoacyl-[acyl-carrier-protein] reductase (n-C18:0) (rxn07992), EC 1.1.1.100
   NADPH + H+ + 3-Oxooctadecanoyl-[acyl-carrier protein] => NADP + R-3-Hydroxyoctadecanoyl-acyl-carrierprotein-  (cytosol)

222. 3-oxoacyl-[acyl-carrier-protein] reductase (n-C18:1) (rxn07993), EC 1.1.1.100
   NADPH + H+ + 3-oxo-cis-vacc-11-enoyl-[acyl-carrier protein] => NADP + (R)-3-hydroxy-cis-vacc-11-enoyl-[acyl-carrier protein]  (cytosol)

223. 3-oxoacyl-[acyl-carrier-protein] reductase (n-C4:0) (rxn07994), EC 1.1.1.100
   NADPH + H+ + Acetoacetyl-ACP => NADP + (R)-3-Hydroxyacyl-[acyl-carrier protein]  (cytosol)

224. N-acetyl-D-galactosamine 1-phosphatase (periplasm) (rxn08035), EC 3.1.3.10
   H2O + N-Acetyl-D-galactosamine 1-phosphate => Phosphate + H+ + N-Acetyl-D-chondrosamine  (cytosol)

225. N-acetyl-D-glucosamine 1-phosphatase (periplasm) (rxn08038), EC 3.1.3.10
   H2O + N-Acetyl-D-glucosamine1-phosphate => Phosphate + H+ + N-Acetyl-D-glucosamine  (cytosol)

226. diacylglycerol kinase (n-C12:0) (rxn08294), EC 2.7.1.107
   ATP + 1,2-Diacyl-sn-glycerol didodecanoyl => ADP + 1,2-didodecanoyl-sn-glycerol 3-phosphate  (cytosol)

227. diacylglycerol kinase (n-C14:0) (rxn08295), EC 2.7.1.107
   ATP + 1,2-Diacyl-sn-glycerol ditetradecanoyl => ADP + 1,2-ditetradecanoyl-sn-glycerol 3-phosphate  (cytosol)

228. diacylglycerol kinase (n-C14:1) (rxn08296), EC 2.7.1.107
   ATP + 1,2-Diacyl-sn-glycerol ditetradec-7-enoyl => ADP + 1,2-ditetradec-7-enoyl-sn-glycerol 3-phosphate  (cytosol)

229. diacylglycerol kinase (n-C16:0) (rxn08297), EC 2.7.1.107
   ATP + 1,2-Diacyl-sn-glycerol dihexadecanoyl => ADP + 1,2-dihexadecanoyl-sn-glycerol 3-phosphate  (cytosol)

230. diacylglycerol kinase (n-C16:1) (rxn08298), EC 2.7.1.107
   ATP + 1,2-Diacyl-sn-glycerol dihexadec-9-enoyl => ADP + 1,2-dihexadec-9-enoyl-sn-glycerol 3-phosphate  (cytosol)

231. diacylglycerol kinase (n-C18:0) (rxn08299), EC 2.7.1.107
   ATP + 1,2-Diacyl-sn-glycerol dioctadecanoyl => ADP + 1,2-dioctadecanoyl-sn-glycerol 3-phosphate  (cytosol)

232. diacylglycerol kinase (n-C18:1) (rxn08300), EC 2.7.1.107
   ATP + 1,2-Diacyl-sn-glycerol dioctadec-11-enoyl => ADP + 1,2-dioctadec-11-enoyl-sn-glycerol 3-phosphate  (cytosol)

233. Glycerophosphodiester phosphodiesterase (Glycerophosphoserine) (rxn08668), EC 3.1.4.46
   H2O + Glycerophosphoserine => L-Serine + Glycerol-3-phosphate  (cytosol)

234. Lysophospholipase L1 (2-acylglycerophosphoethanolamine, n-C12:0) (periplasm) (rxn08803), EC 3.1.1.5
   H2O + 1-Acyl-sn-glycero-3-phosphoethanolamine dodecanoyl => H+ + Glycerophosphoethanolamine + ddca  (cytosol)

235. Lysophospholipase L1 (2-acylglycerophosphoethanolamine, n-C14:0) (periplasm) (rxn08804), EC 3.1.1.5
   H2O + 1-Acyl-sn-glycero-3-phosphoethanolamine tetradecanoyl => H+ + Glycerophosphoethanolamine + Myristic acid  (cytosol)

236. Lysophospholipase L1 (2-acylglycerophosphoethanolamine, n-C14:1) (periplasm) (rxn08805), EC 3.1.1.5
   H2O + 1-Acyl-sn-glycero-3-phosphoethanolamine tetradec-7-enoyl => H+ + Glycerophosphoethanolamine + tetradecenoate  (cytosol)

237. Lysophospholipase L1 (2-acylglycerophosphoethanolamine, n-C16:0) (periplasm) (rxn08806), EC 3.1.1.5
   H2O + 1-Acyl-sn-glycero-3-phosphoethanolamine hexadecanoyl => H+ + Palmitate + Glycerophosphoethanolamine  (cytosol)

238. Lysophospholipase L1 (2-acylglycerophosphoethanolamine, n-C16:1) (periplasm) (rxn08807), EC 3.1.1.5
   H2O + 1-Acyl-sn-glycero-3-phosphoethanolamine hexadec-9-enoyl => H+ + Glycerophosphoethanolamine + hexadecenoate  (cytosol)

239. Lysophospholipase L1 (2-acylglycerophosphoethanolamine, n-C18:0) (periplasm) (rxn08808), EC 3.1.1.5
   H2O + H+ + L-2-Lysophosphatidylethanolamine => Glycerophosphoethanolamine + ocdca  (cytosol)

240. Lysophospholipase L1 (2-acylglycerophosphoethanolamine, n-C18:1) (periplasm) (rxn08809), EC 3.1.1.5
   H2O + L-2-Lysophosphatidylethanolamine => H+ + Glycerophosphoethanolamine + octadecenoate  (cytosol)

241. Lysophospholipase L1 (2-acylglycerophosphoglycerol, n-C12:0) (periplasm) (rxn08810), EC 3.1.1.5
   H2O + 1-Acyl-sn-glycero-3-phosphoglycerol dodecanoyl => H+ + ddca + Glycerophosphoglycerol  (cytosol)

242. Glycerophosphodiester phosphodiesterase (Glycerophosphoglycerol) (rxn08669), EC 3.1.4.46
   H2O + Glycerophosphoglycerol => Glycerol-3-phosphate + Glycerol  (cytosol)

243. Lysophospholipase L1 (2-acylglycerophosphoglycerol, n-C14:0) (periplasm) (rxn08811), EC 3.1.1.5
   H2O + 1-Acyl-sn-glycero-3-phosphoglycerol tetradecanoyl => H+ + Glycerophosphoglycerol + Myristic acid  (cytosol)

244. Lysophospholipase L1 (2-acylglycerophosphoglycerol, n-C14:1) (periplasm) (rxn08812), EC 3.1.1.5
   H2O + 1-Acyl-sn-glycero-3-phosphoglycerol tetradec-7-enoyl => H+ + Glycerophosphoglycerol + tetradecenoate  (cytosol)

245. Lysophospholipase L1 (2-acylglycerophosphoglycerol, n-C16:0) (periplasm) (rxn08813), EC 3.1.1.5
   H2O + 1-Acyl-sn-glycero-3-phosphoglycerol hexadecanoyl => H+ + Palmitate + Glycerophosphoglycerol  (cytosol)

246. Lysophospholipase L1 (2-acylglycerophosphoglycerol, n-C16:1) (periplasm) (rxn08814), EC 3.1.1.5
   H2O + 1-Acyl-sn-glycero-3-phosphoglycerol hexadec-9-enoyl => H+ + Glycerophosphoglycerol + hexadecenoate  (cytosol)

247. Lysophospholipase L1 (2-acylglycerophosphoglycerol, n-C18:0) (periplasm) (rxn08815), EC 3.1.1.5
   H2O + 1-Acyl-sn-glycero-3-phosphoglycerol octadecanoyl => H+ + ocdca + Glycerophosphoglycerol  (cytosol)

248. Lysophospholipase L1 (2-acylglycerophosphoglycerol, n-C18:1) (periplasm) (rxn08816), EC 3.1.1.5
   H2O + 1-Acyl-sn-glycero-3-phosphoglycerol octadec-11-enoyl => H+ + Glycerophosphoglycerol + octadecenoate  (cytosol)

249. Lysophospholipase L2 (2-acylglycerophosphotidate, n-C12:0) (rxn08817), EC 3.1.1.5
   H2O + 2-dodecanoyl-sn-glycerol 3-phosphate => H+ + Glycerol-3-phosphate + ddca  (cytosol)

250. Lysophospholipase L2 (2-acylglycerophosphotidate, n-C14:0) (rxn08818), EC 3.1.1.5
   H2O + 2-tetradecanoyl-sn-glycerol 3-phosphate => H+ + Glycerol-3-phosphate + Myristic acid  (cytosol)

251. Lysophospholipase L2 (2-acylglycerophosphotidate, n-C14:1) (rxn08819), EC 3.1.1.5
   H2O + 2-tetradec-7-enoyl-sn-glycerol 3-phosphate => H+ + Glycerol-3-phosphate + tetradecenoate  (cytosol)

252. Lysophospholipase L2 (2-acylglycerophosphotidate, n-C16:0) (rxn08820), EC 3.1.1.5
   H2O + 2-hexadecanoyl-sn-glycerol 3-phosphate => H+ + Glycerol-3-phosphate + Palmitate  (cytosol)

253. Lysophospholipase L2 (2-acylglycerophosphotidate, n-C16:1) (rxn08821), EC 3.1.1.5
   H2O + 2-hexadec-9-enoyl-sn-glycerol 3-phosphate => H+ + Glycerol-3-phosphate + hexadecenoate  (cytosol)

254. Lysophospholipase L2 (2-acylglycerophosphotidate, n-C18:0) (rxn08822), EC 3.1.1.5
   H2O + 2-octadecanoyl-sn-glycerol 3-phosphate => H+ + Glycerol-3-phosphate + ocdca  (cytosol)

255. Lysophospholipase L2 (2-acylglycerophosphotidate, n-C18:1) (rxn08823), EC 3.1.1.5
   H2O + 2-octadec-11-enoyl-sn-glycerol 3-phosphate => H+ + Glycerol-3-phosphate + octadecenoate  (cytosol)

256. Lysophospholipase L2 (2-acylglycerophosphoethanolamine, n-C12:0) (rxn08838), EC 3.1.1.5
   H2O + 2-Acyl-sn-glycero-3-phosphoethanolamine dodecanoyl => H+ + Glycerophosphoethanolamine + ddca  (cytosol)

257. Lysophospholipase L2 (2-acylglycerophosphoethanolamine, n-C14:0) (rxn08839), EC 3.1.1.5
   H2O + 2-Acyl-sn-glycero-3-phosphoethanolamine tetradecanoyl => H+ + Glycerophosphoethanolamine + Myristic acid  (cytosol)

258. Lysophospholipase L2 (2-acylglycerophosphoethanolamine, n-C14:1) (rxn08840), EC 3.1.1.5
   H2O + 2-Acyl-sn-glycero-3-phosphoethanolamine tetradec-7-enoyl => H+ + Glycerophosphoethanolamine + tetradecenoate  (cytosol)

259. Lysophospholipase L2 (2-acylglycerophosphoethanolamine, n-C16:0) (rxn08841), EC 3.1.1.5
   H2O + 2-Acyl-sn-glycero-3-phosphoethanolamine (n-C16:0) => H+ + Palmitate + Glycerophosphoethanolamine  (cytosol)

260. Lysophospholipase L2 (2-acylglycerophosphoethanolamine, n-C16:1) (rxn08842), EC 3.1.1.5
   H2O + 2-Acyl-sn-glycero-3-phosphoethanolamine hexadec-9-enoyl => H+ + Glycerophosphoethanolamine + hexadecenoate  (cytosol)

261. Lysophospholipase L2 (2-acylglycerophosphoethanolamine, n-C18:0) (rxn08843), EC 3.1.1.5
   H2O + 2-Acyl-sn-glycero-3-phosphoethanolamine (n-C18:0) => H+ + Glycerophosphoethanolamine + ocdca  (cytosol)

262. Lysophospholipase L2 (2-acylglycerophosphoethanolamine, n-C18:1) (rxn08844), EC 3.1.1.5
   H2O + 2-Acyl-sn-glycero-3-phosphoethanolamine octadec-11-enoyl => H+ + Glycerophosphoethanolamine + octadecenoate  (cytosol)

263. Lysophospholipase L2 (2-acylglycerophosphoglycerol, n-C12:0) (rxn08845), EC 3.1.1.5
   H2O + 2-Acyl-sn-glycero-3-phosphoglycerol dodecanoyl => H+ + ddca + Glycerophosphoglycerol  (cytosol)

264. Lysophospholipase L2 (2-acylglycerophosphoglycerol, n-C14:0) (rxn08846), EC 3.1.1.5
   H2O + 2-Acyl-sn-glycero-3-phosphoglycerol tetradecanoyl => H+ + Glycerophosphoglycerol + Myristic acid  (cytosol)

265. Lysophospholipase L2 (2-acylglycerophosphoglycerol, n-C14:1) (rxn08847), EC 3.1.1.5
   H2O + 2-Acyl-sn-glycero-3-phosphoglycerol tetradec-7-enoyl => H+ + Glycerophosphoglycerol + tetradecenoate  (cytosol)

266. Lysophospholipase L2 (2-acylglycerophosphoglycerol, n-C16:0) (rxn08848), EC 3.1.1.5
   H2O + 2-Acyl-sn-glycero-3-phosphoglycerol hexadecanoyl => H+ + Palmitate + Glycerophosphoglycerol  (cytosol)

267. Lysophospholipase L2 (2-acylglycerophosphoglycerol, n-C16:1) (rxn08849), EC 3.1.1.5
   H2O + 2-Acyl-sn-glycero-3-phosphoglycerol hexadec-9-enoyl => H+ + Glycerophosphoglycerol + hexadecenoate  (cytosol)

268. Lysophospholipase L2 (2-acylglycerophosphoglycerol, n-C18:0) (rxn08850), EC 3.1.1.5
   H2O + 2-Acyl-sn-glycero-3-phosphoglycerol octadecanoyl => H+ + ocdca + Glycerophosphoglycerol  (cytosol)

269. Lysophospholipase L2 (2-acylglycerophosphoglycerol, n-C18:1) (rxn08851), EC 3.1.1.5
   H2O + 2-Acyl-sn-glycero-3-phosphoglycerol octadec-11-enoyl => H+ + Glycerophosphoglycerol + octadecenoate  (cytosol)

270. Lysyl-tRNA synthetase (rxn08857), EC 6.1.1.6
   ATP + L-Lysine + H+ + tRNA(Lys) => PPi + AMP + L-Lysine-tRNA (Lys)  (cytosol)

271. murein L,D-carboxypeptidase (murein5px4p) (periplasm) (rxn08926), EC 3.4.17.13
   H2O + two disacharide linked murein units, pentapeptide crosslinked tetrapeptide (A2pm->D-ala) (middle of chain) <=> Ala-Ala + two disacharide linked murein units, tripeptide crosslinked tetrapeptide (A2pm->D-ala) (middle of chain)  (cytosol)

272. murein L,D-carboxypeptidase (murein5p5p) (periplasm) (rxn08928), EC 3.4.17.13
   H2O + two linked disacharide pentapeptide murein units (uncrosslinked, middle of chain) <=> Ala-Ala + two linked disacharide pentapeptide and tripeptide murein units (uncrosslinked, middle of chain)  (cytosol)

273. murein L,D-carboxypeptidase (murein5px3p) (periplasm) (rxn08930), EC 3.4.17.13
   H2O + two disacharide linked murein units, pentapeptide corsslinked tripeptide (A2pm->A2pm) (middle of chain) <=> Ala-Ala + two disacharide linked murein units, tripeptide crosslinked tripeptide (A2pm->A2pm) (middle of chain)  (cytosol)

274. Nucleoside triphosphate tripolyhydrolase (rxn09016), EC 3.1.5.1
   H2O + GTP => H+ + Guanosine + Triphosphate  (cytosol)

275. polyphosphate kinase (rxn09176), EC 2.7.4.1
   ATP + Phosphate + H+ <=> ADP + PPi  (cytosol)

276. L-sorbitol dehydrogenase (L-sorbose-producing) (rxn09395), EC 1.1.1.14
   NADH + H+ + L-Sorbose => NAD + D-Gulitol  (cytosol)

277. 1,4-alpha-glucan branching enzyme (rxn09399), EC 2.4.1.18
   Amylose <=> Glycogen  (cytosol)

278. cpd00155 phosphorylase (rxn05740), EC 2.4.1.1
   Phosphate + H+ + Glycogen <=> Glucose-1-phosphate + glycogen(n-1)  (cytosol)

279. glycogen phosphorylase (rxn10363), EC 2.4.1.1
   Phosphate + H+ + branching glycogen <=> Glucose-1-phosphate + glycogen(n-1)branch  (cytosol)

280. glycogen synthase (ADPGlc) (rxn08615), EC 2.4.1.21
   ADPglucose + glycogen(n-1) <=> ADP + Glycogen  (cytosol)

281. 1,4-alpha-glucan branching enzyme (glycogen -> bglycogen) (rxn08605), EC 2.4.1.18
   Glycogen <=> branching glycogen  (cytosol)

282. 4-amino-5-hydroxymethyl-2-methylpyrimidine synthetase (rxn09633)
   AIR => Phosphate + Glycolaldehyde + Toxopyrimidine  (cytosol)

283. dihydroxy-acid dehydratase (2,3-dihydroxy-3-methylpentanoate) (rxn09889), EC 4.2.1.9
   2,3-Dihydroxy-3-methylvalerate => H2O + (R)-2-Oxo-3-methylpentanoate  (cytosol)

284. alpha-amylase (rxn09952), EC 3.2.1.1
   Starch <=> Dextrin  (cytosol)

285. alpha-N-arabinofuranosidase (rxn09988), EC 3.2.1.55
   2 H2O + Arabinan <=> 3 L-Arabinose  (cytosol)

286. xylan 1,4-beta-xylosidase (rxn09995), EC 3.2.1.37
   H2O + 1,4-beta-D-Xylan <=> Xylose  (cytosol)

287. dCMP deaminase (CMP) (rxn10054), EC 3.5.4.12
   H2O + CMP + H+ => NH3 + UMP  (cytosol)

288. UDPMurAc(oyl-L-Ala-D-gamma-Glu-L-Lys-D-Ala-D-Ala):undecaprenyl- (rxn03902), EC 2.7.8.13
   Undecaprenylphosphate + UDP-N-acetylmuramoyl-L-alanyl-D-glutamyl-L-lysyl-D-alanyl-D-alanine <=> UMP + N-acetylmuramoyl-L-alanyl-D-glutamyl-L-lysyl-D-alanyl-D-alanine-diphosphoundecaprenol  (cytosol)

289. UDP-N-acetylglucosamine-N-acetylmuramyl-(pentapeptide)pyrophosphoryl-undecaprenol N-acetylglucosamine transferase (rxn03405), EC 2.4.1.227
   UDP-N-acetylglucosamine + N-acetylmuramoyl-L-alanyl-D-glutamyl-L-lysyl-D-alanyl-D-alanine-diphosphoundecaprenol <=> UDP + Undecaprenyl-diphospho-N-acetylmuramoyl-(N-acetylglucosamine)-L-alanyl-D-glutamyl-L-lysyl-D-alanyl-D-alanine  (cytosol)

290. Undecaprenyl-diphospho-N-acetylmuramoyl-(N-acetylglucosamine)- (rxn03406), EC 6.3.1.2
   ATP + NH3 + Undecaprenyl-diphospho-N-acetylmuramoyl-(N-acetylglucosamine)-L-alanyl-D-glutamyl-L-lysyl-D-alanyl-D-alanine => ADP + Phosphate + H+ + Undecaprenyl-diphospho-N-acetylmuramoyl-(N-acetylglucosamine)-L-alanyl-D-glutaminyl-L-lysyl-D-alanyl-D-alanine  (cytosol)

291. NAD kinase (GTP) (rxn10056), EC 2.7.1.23
   NAD + GTP => NADP + GDP  (cytosol)

292. NAD kinase (dGTP) (rxn10058), EC 2.7.1.23
   NAD + dGTP => NADP + dGDP  (cytosol)

293. NAD kinase (dTTP) (rxn10060), EC 2.7.1.23
   NAD + TTP => NADP + dTDP  (cytosol)

294. CDP-glycerol:poly(glycerophosphate) glycerophosphotransferase (rxn10192), EC 2.7.8.12
   45 CDPglycerol + N-Acetyl-beta-D-mannosaminyl-1,4-N-acetyl-D- glucosaminyldiphosphoundecaprenol => 45 CMP + Prenol-45n teichoic acid  (cytosol)

295. Teichoic acid (unsubstituted) export (rxn10194), EC 3.6.3.40
   Prenol-45n teichoic acid + Peptidoglycan polymer (n-1 subunits) => Undecaprenylphosphate + glycerol teichoic acid (n=45), linked, unsubstituted  (cytosol)

296. Teichoic acid (D-alanine substituted) export (rxn10196), EC 3.6.3.40
   Prenol-45n teichoic acid-alanine substituted + Peptidoglycan polymer (n-1 subunits) => Undecaprenylphosphate + glycerol teichoic acid (n=45), linked, D-ala substituted  (cytosol)

297. isoheptadecanoyl-Diacylglycerol kinase (rxn10253), EC 2.7.1.107
   ATP + 1,2-Diisoheptadecanoyl-sn-glycerol => ADP + 1,2-diisoheptadecanoyl-sn-glycerol 3-phosphate  (cytosol)

298. anteisoheptadecanoyl-Diacylglycerol kinase (rxn10254), EC 2.7.1.107
   ATP + 1,2-Dianteisoheptadecanoyl-sn-glycerol => ADP + 1,2-dianteisoheptadecanoyl-sn-glycerol 3-phosphate  (cytosol)

299. isotetradecanoyl-Diacylglycerol kinase (rxn10255), EC 2.7.1.107
   ATP + 1,2-Diisotetradecanoyl-sn-glycerol => ADP + 1,2-diisotetradecanoyl-sn-glycerol 3-phosphate  (cytosol)

300. isopentadecanoyl-Diacylglycerol kinase (rxn10256), EC 2.7.1.107
   ATP + 1,2-Diisopentadecanoyl-sn-glycerol => ADP + 1,2-diisopentadecanoyl-sn-glycerol 3-phosphate  (cytosol)

301. anteisopentadecanoyl-Diacylglycerol kinase (rxn10257), EC 2.7.1.107
   ATP + 1,2-Dianteisopentadecanoyl-sn-glycerol => ADP + 1,2-dianteisopentadecanoyl-sn-glycerol 3-phosphate  (cytosol)

302. isohexadecanoyl-Diacylglycerol kinase (rxn10258), EC 2.7.1.107
   ATP + 1,2-Diisohexadecanoyl-sn-glycerol => ADP + 1,2-diisohexadecanoyl-sn-glycerol 3-phosphate  (cytosol)

303. palmitoyl-lipoteichoic acid synthesis (n=24), linked, unsubstituted (rxn10289), EC 2.7.8.12
   24 CDPglycerol + Diglucosyl-1,2 dipalmitoylglycerol => 24 CMP + Palmitoyllipoteichoic acid (n=24), linked, unsubstituted  (cytosol)

304. myristoyl-lipoteichoic acid synthesis (n=24), linked, unsubstituted (rxn10290), EC 2.7.8.12
   24 CDPglycerol + Diglucosyl-1,2 dimyristoylglycerol => 24 CMP + Myristoyllipoteichoic acid (n=24), linked, unsubstituted  (cytosol)

305. stearoyl-lipoteichoic acid synthesis (n=24), linked, unsubstituted (rxn10291), EC 2.7.8.12
   24 CDPglycerol + Diglucosyl-1,2 distearoylglycerol => 24 CMP + Stearoyllipoteichoic acid (n=24), linked, unsubstituted  (cytosol)

306. isoheptadecanoyl-lipoteichoic acid synthesis (n=24), linked, unsubstituted (rxn10292), EC 2.7.8.12
   24 CDPglycerol + Diglucosyl-1,2 diisoheptadecanoylglycerol => 24 CMP + Isoheptadecanoyllipoteichoic acid (n=24), linked, unsubstituted  (cytosol)

307. anteisoheptadecanoyl-lipoteichoic acid synthesis (n=24), linked, unsubstituted (rxn10293), EC 2.7.8.12
   24 CDPglycerol + Diglucosyl-1,2 dianteisoheptadecanoylglycerol => 24 CMP + Anteisoheptadecanoyllipoteichoic acid (n=24), linked, unsubstituted  (cytosol)

308. isotetradecanoyl-lipoteichoic acid synthesis (n=24), linked, unsubstituted (rxn10294), EC 2.7.8.12
   24 CDPglycerol + Diglucosyl-1,2 diisotetradecanoylglycerol => 24 CMP + Isotetradecanoyllipoteichoic acid (n=24), linked, unsubstituted  (cytosol)

309. isopentadecanoyl-lipoteichoic acid synthesis (n=24), linked, unsubstituted (rxn10295), EC 2.7.8.12
   24 CDPglycerol + Diglucosyl-1,2 diisopentadecanoylglycerol => 24 CMP + Isopentadecanoyllipoteichoic acid (n=24), linked, unsubstituted  (cytosol)

310. anteisopentadecanoyl-lipoteichoic acid synthesis (n=24), linked, unsubstituted (rxn10296), EC 2.7.8.12
   24 CDPglycerol + Diglucosyl-1,2 dianteisopentadecanoylglycerol => 24 CMP + Anteisopentadecanoyllipoteichoic acid (n=24), linked, unsubstituted  (cytosol)

311. isohexadecanoyl-lipoteichoic acid synthesis (n=24), linked, unsubstituted (rxn10297), EC 2.7.8.12
   24 CDPglycerol + Diglucosyl-1,2 diisohexadecanoylglycerol => 24 CMP + Isohexadecanoyllipoteichoic acid (n=24), linked, unsubstituted  (cytosol)

312. S-Adenosyl-L-methionine:tRNA (guanine-N1-)-methyltransferase (rxn11548), EC 2.1.1.31
   S-Adenosyl-L-methionine + tRNA guanine => S-Adenosyl-homocysteine + H+ + tRNA containing N1-methylguanine  (cytosol)

313. S-Adenosyl-L-methionine:tRNA (guanine-N7-)-methyltransferase (rxn11550), EC 2.1.1.33
   S-Adenosyl-L-methionine + tRNA guanine => S-Adenosyl-homocysteine + tRNA containing N7-methylguanine  (cytosol)

314. rxn11599, EC 3.5.2.6
   H2O + Penicillin G => H+ + Benzylpenicilloic acid  (cytosol)

315. ferrochelatase (rxn12218)
   Fe2+ + Protoporphyrin <=> Heme + 2 H+  (cytosol)

316. adenine phosphoribosyltransferase (rxn12778), EC 2.4.2.7
   PPi + AICAR <=> PRPP + C04051  (cytosol)

317. 3-Hydroxybutyryl-CoA-hydratase (rxn13420)
   H2O + Crotonyl-CoA <=> 3-Hydroxybutyryl-CoA  (cytosol)

318. 3-Hydroxybutyryl-CoA-reductase (rxn13421)
   NAD + 3-Hydroxybutyryl-CoA <=> NADH + H+ + Acetoacetyl-CoA  (cytosol)

319. ferredoxin-NADP reductase (rxn13705), EC 1.18.1.2
   NADP + H+ + ferrodoxin (reduced form 4:2) <=> NADPH + ferrodoxin (oxidized form 4:2)  (cytosol)

320. proline oxidase (rxn13741), EC 1.5.1.2
   L-Proline + Ubiquinone-8 => H+ + 1-Pyrroline-5-carboxylate + Ubiquinol-8  (cytosol)

321. Spermidine dehydrogenase (rxn13906)
   4-Aminobutanal + 1,3-Propanediamine + FADH2 => H2O + FAD + Spermidine  (cytosol)

322. Peptidoglycan subunit synthesis (rxn13936)
   2 Undecaprenyl-diphospho-N-acetylmuramoyl--N-acetylglucosamine-L-ala-D-glu-meso-2-6-diaminopimeloyl-D-ala-D-ala => 2 H+ + 2 Bactoprenyl diphosphate + two linked disacharide pentapeptide murein units (uncrosslinked, middle of chain)  (cytosol)

323. ATP:N-acetyl-D-hexosamine 1-phosphotransferase (rxn14093), EC 2.7.1.162
   ATP + N-Acetyl-D-hexosamine <=> ADP + N-Acetyl-alpha-D-hexosamine 1-phosphate  (cytosol)

324. [enzyme]-S-sulfanylcysteine:tRNA-uridine sulfurtransferase(ATP-hydrolysing) (rxn14132), EC 2.8.1.4
   ATP + tRNA uridine + C15812 <=> PPi + AMP + C15811 + tRNA containing s2U  (cytosol)

325. ATP:2-dehydro-D-gluconate 6-phosphate (rxn14220), EC 2.7.1.13
   ATP + 2-Keto-D-gluconic acid => ADP + 6-Phospho-2-dehydro-D-gluconate  (cytosol)

326. AMP,sulfite:(acceptor) oxidoreductase (rxn03371), EC 1.8.99.2
   AMP + Cytochrome c3+ + Selenite => 2 H+ + Cytochrome c2+ + Adenylylselenate  (cytosol)

327. AMP,sulfite:(acceptor) oxidoreductase (rxn13994), EC 1.8.99.2
   2 Cytochrome c2+ + Adenylylselenate => AMP + 2 Cytochrome c3+ + Selenite  (cytosol)

328. Dolichyl-phosphate-D-mannose:protein O-D-mannosyltransferase (rxn06575), EC 2.4.1.109
   Dolichyl phosphate + O-D-Mannosylprotein => H+ + Protein + Dolichyl phosphate D-mannose  (cytosol)

329. Dolichyl-phosphate-D-mannose:protein O-D-mannosyltransferase (rxn11590), EC 2.4.1.109
   Protein serine + Dolichyl phosphate D-mannose <=> Dolichyl phosphate + O-D-Mannosylprotein  (cytosol)